S-methyl-L-methionine cycle

Organism: Rosa chinensis
Source: RchinensisCyc enzyme list, placed on PMN pathways by enzyme name (computationally predicted pathway/genome database)

Reaction steps:
1. S-adenosyl-L-methionine + L-methionine => S-adenosyl-L-homocysteine + S-methyl-L-methionine (EC 2.1.1.12; METHIONINE-S-METHYLTRANSFERASE-RXN)
   enzyme: methionine S-methyltransferase, encoded by RcHm_v2.0_Chr7g0218921
   follows step 2
2. L-homocysteine + S-methyl-L-methionine => 2 L-methionine + H+ (EC 2.1.1.10; MMUM-RXN)
   enzyme: homocysteine S-methyltransferase, encoded by RcHm_v2.0_Chr6g0290381, RcHm_v2.0_Chr1g0350231, RcHm_v2.0_Chr4g0386691, RcHm_v2.0_Chr4g0386711, RcHm_v2.0_Chr4g0386841, RcHm_v2.0_Chr4g0386961, RcHm_v2.0_Chr4g0386981, RcHm_v2.0_Chr4g0387271, RcHm_v2.0_Chr4g0387331, RcHm_v2.0_Chr4g0387351, RcHm_v2.0_Chr4g0387451, RcHm_v2.0_Chr4g0435231, RcHm_v2.0_Chr7g0204331

Genes (14): RcHm_v2.0_Chr7g0218921, RcHm_v2.0_Chr6g0290381, RcHm_v2.0_Chr1g0350231, RcHm_v2.0_Chr4g0386691, RcHm_v2.0_Chr4g0386711, RcHm_v2.0_Chr4g0386841, RcHm_v2.0_Chr4g0386961, RcHm_v2.0_Chr4g0386981, RcHm_v2.0_Chr4g0387271, RcHm_v2.0_Chr4g0387331, RcHm_v2.0_Chr4g0387351, RcHm_v2.0_Chr4g0387451, RcHm_v2.0_Chr4g0435231, RcHm_v2.0_Chr7g0204331

Identifier: PWY-5441
Synonyms: SMM cycle
Pathway class: L-methionine Salvage
Evidence in the reference record: experimental
References: PMID 12692340, 10747987

Summary (from the reference record of this pathway):
S-methylmethionine (SMM) is synthesized from methionine by methionine S-methyltransferase (MMT), a unique enzyme to plants. SMM has been hypothesized to be an essential methyl donor or transport form of sulfur. These remain to be tested. The SMM cycle has been hypothesized to rectify overshoots in the conversion of free methionine required for protein biosynthesis to adenosylmethionine in the SAM cycle (S-adenosyl-L-methionine cycle II) by providing a way to convert the methionine moiety locked up in adenosylmethionine back to free methionine. Alternatively, the SMM cycle has been hypothesized to regulate the cellular adenosylmethionine level hence the methylation ratio. Characterization of an Arabidopsis MMT knock-out mutant, which has a significant higher level of adenosylmethionine content and unaltered free methionine pool, indicates the SMM cycle contributes to regulation of cellular methylation ratio rather than preventing depletion of free methionine. SMM cycle operates through out the plant, and consumes one-half of the adenosylmethionine produced in the Arabidopsis leaves.
